Organism: Miscanthus sinensis
Source: MapMan bin assignment (PLAZA 5.0)

Genes assigned to this bin (8):
Misin15G114500 Misin10G046400 MisinT325100 MisinT141000 Misin09G188800 Misin15G114100 Misin10G159800 Misin14G097200

MapMan bin: Vesicle trafficking > endocytic trafficking > Retromer-mediated protein recycling > Retromer complex > component VPS26
Identifier: 22.4.2.1.3
Parent bin: Vesicle trafficking > endocytic trafficking > Retromer-mediated protein recycling > Retromer complex
